Glycogen biosynthesis in Vidua macroura

Class: Glycan biosynthesis. Proteins placed by automatic annotation (unreviewed entries).

Member: glycogen(starch) synthase (EC 2.4.1.11). Genes: Gys2 (VIDMAC_R08626, A0A852EQH6)
  [(1->4)-alpha-D-glucosyl](n) + UDP-alpha-D-glucose = [(1->4)-alpha-D-glucosyl](n+1) + UDP + H(+) [RHEA:18549]
Member: UTP--glucose-1-phosphate uridylyltransferase (EC 2.7.7.9). Genes: Ugp2 (VIDMAC_R09353, A0A852E8V2)
  alpha-D-glucose 1-phosphate + UTP + H(+) = UDP-alpha-D-glucose + diphosphate [RHEA:19889]
